Glycogen biosynthesis in Paragemmobacter kunshanensis

Class: Glycan biosynthesis. Proteins placed by automatic annotation (unreviewed entries).

Member: glucose-1-phosphate adenylyltransferase (EC 2.7.7.27). Genes: glgC (G5V65_13540, A0A6M1UAF0)
  alpha-D-glucose 1-phosphate + ATP + H(+) = ADP-alpha-D-glucose + diphosphate [RHEA:12120]
Member: starch synthase (EC 2.4.1.21). Genes: glgA (G5V65_13535, A0A6M1TUV6)
  [(1->4)-alpha-D-glucosyl](n) + ADP-alpha-D-glucose = [(1->4)-alpha-D-glucosyl](n+1) + ADP + H(+) [RHEA:18189]
Other members. Genes: glgB (G5V65_13545, A0A6M1U011)
